Fatty acid degradation - Actinoplanes missouriensis
KEGG pathway ams00071
Organism: Actinoplanes missouriensis (Prokaryotes > Bacteria > Actinomycetota > Actinoplanes)
Projected from a reference pathway through KEGG orthologs, so not all of it need apply to this organism.
Class: Metabolism > Lipid metabolism

## beta-Oxidation (module M00087, complete in this genome)
1) Palmitoyl-CoA => trans-Hexadec-2-enoyl-CoA. Palmitoyl-CoA + FAD <=> trans-Hexadec-2-enoyl-CoA + FADH2 (R01279, EC 1.3.3.6, 1.3.8.7, 1.3.8.8). Catalysed by acyl-CoA oxidase: AMIS_57460; acyl-CoA dehydrogenase: AMIS_22000, AMIS_27120, AMIS_32620, AMIS_37990, AMIS_42090, AMIS_73860; long-chain-acyl-CoA dehydrogenase: AMIS_37210.
2) trans-Hexadec-2-enoyl-CoA <=> (S)-3-Hydroxyhexadecanoyl-CoA. (S)-3-Hydroxyhexadecanoyl-CoA <=> trans-Hexadec-2-enoyl-CoA + H2O (R04738, EC 4.2.1.17). Catalysed by enoyl-CoA hydratase: AMIS_71500; 3-hydroxyacyl-CoA dehydrogenase / enoyl-CoA hydratase / 3-hydroxybutyryl-CoA epimerase: AMIS_60620.
3) (S)-3-Hydroxyhexadecanoyl-CoA <=> 3-Oxopalmitoyl-CoA. (S)-3-Hydroxyhexadecanoyl-CoA + NAD+ <=> 3-Oxopalmitoyl-CoA + NADH + H+ (R04737, EC 1.1.1.35). Catalysed by 3-hydroxyacyl-CoA dehydrogenase / enoyl-CoA hydratase / 3-hydroxybutyryl-CoA epimerase: AMIS_60620.
4) 3-Oxopalmitoyl-CoA <=> Tetradecanoyl-CoA + Acetyl-CoA. Tetradecanoyl-CoA + Acetyl-CoA <=> CoA + 3-Oxopalmitoyl-CoA (R03991, EC 2.3.1.16). Catalysed by acetyl-CoA acyltransferase: AMIS_19320, AMIS_21660, AMIS_50070, AMIS_68340.
5) Tetradecanoyl-CoA => trans-Tetradec-2-enoyl-CoA. Tetradecanoyl-CoA + FAD <=> trans-Tetradec-2-enoyl-CoA + FADH2 (R03990, EC 1.3.3.6, 1.3.8.7, 1.3.8.8). Catalysed by acyl-CoA oxidase: AMIS_57460; acyl-CoA dehydrogenase: AMIS_22000, AMIS_27120, AMIS_32620, AMIS_37990, AMIS_42090, AMIS_73860; long-chain-acyl-CoA dehydrogenase: AMIS_37210.
6) trans-Tetradec-2-enoyl-CoA <=> (S)-3-Hydroxytetradecanoyl-CoA. (S)-3-Hydroxytetradecanoyl-CoA <=> trans-Tetradec-2-enoyl-CoA + H2O (R04740, EC 4.2.1.17). Catalysed by enoyl-CoA hydratase: AMIS_71500; 3-hydroxyacyl-CoA dehydrogenase / enoyl-CoA hydratase / 3-hydroxybutyryl-CoA epimerase: AMIS_60620.
7) (S)-3-Hydroxytetradecanoyl-CoA <=> 3-Oxotetradecanoyl-CoA. (S)-3-Hydroxytetradecanoyl-CoA + NAD+ <=> 3-Oxotetradecanoyl-CoA + NADH (R04739, EC 1.1.1.35). Catalysed by 3-hydroxyacyl-CoA dehydrogenase / enoyl-CoA hydratase / 3-hydroxybutyryl-CoA epimerase: AMIS_60620.
8) 3-Oxotetradecanoyl-CoA <=> Lauroyl-CoA + Acetyl-CoA. Lauroyl-CoA + Acetyl-CoA <=> CoA + 3-Oxotetradecanoyl-CoA (R03858, EC 2.3.1.16). Catalysed by acetyl-CoA acyltransferase: AMIS_19320, AMIS_21660, AMIS_50070, AMIS_68340.
9) Lauroyl-CoA => 2-trans-Dodecenoyl-CoA. Lauroyl-CoA + FAD <=> 2-trans-Dodecenoyl-CoA + FADH2 (R03857, EC 1.3.3.6, 1.3.8.7, 1.3.8.8). Catalysed by acyl-CoA oxidase: AMIS_57460; acyl-CoA dehydrogenase: AMIS_22000, AMIS_27120, AMIS_32620, AMIS_37990, AMIS_42090, AMIS_73860; long-chain-acyl-CoA dehydrogenase: AMIS_37210.
10) 2-trans-Dodecenoyl-CoA <=> (S)-3-Hydroxydodecanoyl-CoA. (S)-3-Hydroxydodecanoyl-CoA <=> 2-trans-Dodecenoyl-CoA + H2O (R04170, EC 4.2.1.17). Catalysed by enoyl-CoA hydratase: AMIS_71500; 3-hydroxyacyl-CoA dehydrogenase / enoyl-CoA hydratase / 3-hydroxybutyryl-CoA epimerase: AMIS_60620.
11) (S)-3-Hydroxydodecanoyl-CoA <=> 3-Oxododecanoyl-CoA. (S)-3-Hydroxydodecanoyl-CoA + NAD+ <=> 3-Oxododecanoyl-CoA + NADH + H+ (R04741, EC 1.1.1.35). Catalysed by 3-hydroxyacyl-CoA dehydrogenase / enoyl-CoA hydratase / 3-hydroxybutyryl-CoA epimerase: AMIS_60620.
12) 3-Oxododecanoyl-CoA <=> Decanoyl-CoA + Acetyl-CoA. Decanoyl-CoA + Acetyl-CoA <=> CoA + 3-Oxododecanoyl-CoA (R04742, EC 2.3.1.16). Catalysed by acetyl-CoA acyltransferase: AMIS_19320, AMIS_21660, AMIS_50070, AMIS_68340.
13) Decanoyl-CoA => trans-Dec-2-enoyl-CoA. Decanoyl-CoA + FAD <=> trans-Dec-2-enoyl-CoA + FADH2 (R04754, EC 1.3.3.6, 1.3.8.7, 1.3.8.8). Catalysed by acyl-CoA oxidase: AMIS_57460; acyl-CoA dehydrogenase: AMIS_22000, AMIS_27120, AMIS_32620, AMIS_37990, AMIS_42090, AMIS_73860; long-chain-acyl-CoA dehydrogenase: AMIS_37210.
14) trans-Dec-2-enoyl-CoA <=> (S)-Hydroxydecanoyl-CoA. (S)-Hydroxydecanoyl-CoA <=> trans-Dec-2-enoyl-CoA + H2O (R04744, EC 4.2.1.17). Catalysed by enoyl-CoA hydratase: AMIS_71500; 3-hydroxyacyl-CoA dehydrogenase / enoyl-CoA hydratase / 3-hydroxybutyryl-CoA epimerase: AMIS_60620.
15) (S)-Hydroxydecanoyl-CoA <=> 3-Oxodecanoyl-CoA. Reaction R04743. No gene is listed for this step.
16) 3-Oxodecanoyl-CoA <=> Octanoyl-CoA + Acetyl-CoA. Octanoyl-CoA + Acetyl-CoA <=> CoA + 3-Oxodecanoyl-CoA (R03778, EC 2.3.1.16). Catalysed by acetyl-CoA acyltransferase: AMIS_19320, AMIS_21660, AMIS_50070, AMIS_68340.
17) Octanoyl-CoA => trans-Oct-2-enoyl-CoA. Octanoyl-CoA + FAD <=> trans-Oct-2-enoyl-CoA + FADH2 (R03777, EC 1.3.3.6, 1.3.8.7, 1.3.8.8). Catalysed by acyl-CoA oxidase: AMIS_57460; acyl-CoA dehydrogenase: AMIS_22000, AMIS_27120, AMIS_32620, AMIS_37990, AMIS_42090, AMIS_73860; long-chain-acyl-CoA dehydrogenase: AMIS_37210.
18) trans-Oct-2-enoyl-CoA <=> (S)-3-Hydroxyoctanoyl-CoA. (S)-3-Hydroxyoctanoyl-CoA <=> trans-Oct-2-enoyl-CoA + H2O (R04746, EC 4.2.1.17). Catalysed by enoyl-CoA hydratase: AMIS_71500; 3-hydroxyacyl-CoA dehydrogenase / enoyl-CoA hydratase / 3-hydroxybutyryl-CoA epimerase: AMIS_60620.
19) (S)-3-Hydroxyoctanoyl-CoA <=> 3-Oxooctanoyl-CoA. (S)-3-Hydroxyoctanoyl-CoA + NAD+ <=> 3-Oxooctanoyl-CoA + NADH + H+ (R04745, EC 1.1.1.35). Catalysed by 3-hydroxyacyl-CoA dehydrogenase / enoyl-CoA hydratase / 3-hydroxybutyryl-CoA epimerase: AMIS_60620.
20) 3-Oxooctanoyl-CoA <=> Hexanoyl-CoA + Acetyl-CoA. Hexanoyl-CoA + Acetyl-CoA <=> CoA + 3-Oxooctanoyl-CoA (R04747, EC 2.3.1.16). Catalysed by acetyl-CoA acyltransferase: AMIS_19320, AMIS_21660, AMIS_50070, AMIS_68340.
21) Hexanoyl-CoA => trans-Hex-2-enoyl-CoA. Hexanoyl-CoA + FAD <=> trans-Hex-2-enoyl-CoA + FADH2 (R04751, EC 1.3.3.6, 1.3.8.7, 1.3.8.8). Catalysed by acyl-CoA oxidase: AMIS_57460; acyl-CoA dehydrogenase: AMIS_22000, AMIS_27120, AMIS_32620, AMIS_37990, AMIS_42090, AMIS_73860; long-chain-acyl-CoA dehydrogenase: AMIS_37210.
22) trans-Hex-2-enoyl-CoA <=> (S)-Hydroxyhexanoyl-CoA. (S)-Hydroxyhexanoyl-CoA <=> trans-Hex-2-enoyl-CoA + H2O (R04749, EC 4.2.1.17). Catalysed by enoyl-CoA hydratase: AMIS_71500; 3-hydroxyacyl-CoA dehydrogenase / enoyl-CoA hydratase / 3-hydroxybutyryl-CoA epimerase: AMIS_60620.
23) (S)-Hydroxyhexanoyl-CoA <=> 3-Oxohexanoyl-CoA. (S)-Hydroxyhexanoyl-CoA + NAD+ <=> 3-Oxohexanoyl-CoA + NADH + H+ (R04748, EC 1.1.1.35). Catalysed by 3-hydroxyacyl-CoA dehydrogenase / enoyl-CoA hydratase / 3-hydroxybutyryl-CoA epimerase: AMIS_60620.
24) 3-Oxohexanoyl-CoA <=> Butanoyl-CoA + Acetyl-CoA. Acetyl-CoA + Butanoyl-CoA <=> CoA + 3-Oxohexanoyl-CoA (R01177, EC 2.3.1.16, 2.3.1.9). Catalysed by acetyl-CoA C-acetyltransferase: AMIS_19400, AMIS_31070, AMIS_56270, AMIS_60610, AMIS_71680, AMIS_7750, AMIS_19320, AMIS_21660; acetyl-CoA acyltransferase: AMIS_19320, AMIS_21660, AMIS_50070, AMIS_68340.
25) Butanoyl-CoA => Crotonoyl-CoA. Butanoyl-CoA + FAD <=> FADH2 + Crotonoyl-CoA (R01175, EC 1.3.3.6, 1.3.8.7). Catalysed by acyl-CoA oxidase: AMIS_57460; acyl-CoA dehydrogenase: AMIS_22000, AMIS_27120, AMIS_32620, AMIS_37990, AMIS_42090, AMIS_73860.
26) Crotonoyl-CoA <=> (S)-3-Hydroxybutanoyl-CoA. (S)-3-Hydroxybutanoyl-CoA <=> Crotonoyl-CoA + H2O (R03026, EC 4.2.1.17). Catalysed by enoyl-CoA hydratase: AMIS_71500; 3-hydroxyacyl-CoA dehydrogenase / enoyl-CoA hydratase / 3-hydroxybutyryl-CoA epimerase: AMIS_60620.
27) (S)-3-Hydroxybutanoyl-CoA <=> Acetoacetyl-CoA. (S)-3-Hydroxybutanoyl-CoA + NAD+ <=> Acetoacetyl-CoA + NADH + H+ (R01975, EC 1.1.1.35). Catalysed by 3-hydroxyacyl-CoA dehydrogenase / enoyl-CoA hydratase / 3-hydroxybutyryl-CoA epimerase: AMIS_60620.
28) Acetoacetyl-CoA <=> Acetyl-CoA. 2 Acetyl-CoA <=> CoA + Acetoacetyl-CoA (R00238, EC 2.3.1.16, 2.3.1.9). Catalysed by acetyl-CoA C-acetyltransferase: AMIS_19400, AMIS_31070, AMIS_56270, AMIS_60610, AMIS_71680, AMIS_7750, AMIS_19320, AMIS_21660; acetyl-CoA acyltransferase: AMIS_19320, AMIS_21660, AMIS_50070, AMIS_68340.

## Further reactions
  Hexadecanoic acid <=> Palmitoyl-CoA. ATP + Hexadecanoic acid + CoA <=> AMP + Palmitoyl-CoA + Diphosphate (R01280, EC 6.2.1.3). Catalysed by long-chain-fatty-acid---CoA ligase: AMIS_15540, AMIS_19430, AMIS_32830, AMIS_53250, AMIS_53400, AMIS_73950, AMIS_75860.
  (S)-3-Hydroxybutanoyl-CoA <=> (R)-3-Hydroxybutanoyl-CoA (R03276, EC 5.1.2.3). Catalysed by 3-hydroxyacyl-CoA dehydrogenase / enoyl-CoA hydratase / 3-hydroxybutyryl-CoA epimerase: AMIS_60620.
  Glutaryl-CoA => Crotonoyl-CoA. Glutaryl-CoA + FAD <=> FADH2 + Crotonoyl-CoA + CO2 (R02487, EC 1.3.8.6). Catalysed by glutaryl-CoA dehydrogenase: AMIS_54760, AMIS_66650.
  Primary alcohol <=> Aldehyde. Primary alcohol + NAD+ <=> Aldehyde + NADH + H+ (R00623, EC 1.1.1.1). Catalysed by S-(hydroxymethyl)glutathione dehydrogenase / alcohol dehydrogenase: AMIS_21790, AMIS_31830; acetaldehyde dehydrogenase / alcohol dehydrogenase: AMIS_7250; alcohol dehydrogenase, propanol-preferring: AMIS_21590, AMIS_43130, AMIS_46280, AMIS_58950.
  Aldehyde <=> Fatty acid. Aldehyde + NAD+ + H2O <=> Fatty acid + NADH + H+ (R00631, EC 1.2.1.3). Catalysed by aldehyde dehydrogenase (NAD+): AMIS_21720, AMIS_73930, AMIS_74700.
  Fatty acid => omega-Hydroxy fatty acid. Fatty acid + Oxygen + 2 Reduced rubredoxin + 2 H+ <=> omega-Hydroxy fatty acid + 2 Oxidized rubredoxin + H2O (R01347, EC 1.14.15.3). Catalysed by alkane 1-monooxygenase: AMIS_28610.
  Reduced rubredoxin + Alkane => Primary alcohol + Oxidized rubredoxin. Alkane + 2 Reduced rubredoxin + Oxygen + 2 H+ <=> 2 Oxidized rubredoxin + Primary alcohol + H2O (R02281, EC 1.14.15.3). Catalysed by alkane 1-monooxygenase: AMIS_28610.

## Modules complete in this genome
  beta-Oxidation, acyl-CoA synthesis (M00086)
  beta-Oxidation (M00087)
